# Protein modification > lipidation > Cys-linked prenylation > type-I protein prenyltransferase heterodimer

Organism: Brassica napus
Source: MapMan bin assignment (PLAZA 5.0)

Protein modification > lipidation > Cys-linked prenylation > type-I protein prenyltransferase heterodimer > subunit alpha (3):
A01p22030, A05p02150, C01p27420

Protein modification > lipidation > Cys-linked prenylation > type-I protein prenyltransferase heterodimer > subunit beta (5):
A04p13200, A04p15750, A05p06840, C04p08110, C04p46950

Identifier: 18.3.2.1
Parent bin: Protein modification > lipidation > Cys-linked prenylation
Child terms with annotated genes: Protein modification > lipidation > Cys-linked prenylation > type-I protein prenyltransferase heterodimer > subunit alpha (3); Protein modification > lipidation > Cys-linked prenylation > type-I protein prenyltransferase heterodimer > subunit beta (5)
